A KEGG organism pathway
Organism: Halotia branconii (Prokaryotes > Bacteria > Cyanobacteriota > Halotia)
The steps and any description are KEGG's general ones. This genome's genes are matched to them by orthology.

## Genes
- apcA (QI031_22655): allophycocyanin subunit alpha [K02092]
- apcB (QI031_22660): allophycocyanin subunit beta [K02093]
- QI031_22665: phycobilisome linker polypeptide [K02094]
- apcD (QI031_15470): allophycocyanin subunit alpha-B [K02095]
- apcB (QI031_18975): allophycocyanin subunit beta [K02097]
- cpcA (QI031_17625): phycocyanin subunit alpha [K02284]
- cpcA (QI031_17675): phycocyanin subunit alpha [K02284]
- QI031_17620: phycocyanin subunit beta [K02285]
- QI031_17680: phycocyanin subunit beta [K02285]
- QI031_17630: phycobilisome linker polypeptide [K02286]
- QI031_17635: phycobilisome linker polypeptide [K02286]
- QI031_17640: phycobilisome linker polypeptide [K02287]
- QI031_17670: HEAT repeat domain-containing protein [K02288; EC 4.4.1.32]
- QI031_12375: phycobilisome rod-core linker polypeptide [K02290]
- QI031_12345: bleomycin hydrolase [K05376]
- QI031_12350: bleomycin hydrolase [K05377]
- QI031_17755: phycobilisome linker polypeptide [K05378]
- QI031_17750: phycobilisome rod-core linker polypeptide [K05379]
- QI031_17735: CpeR family transcriptional regulator [K05381]
- QI031_17745: phycobiliprotein lyase [K05382]
- QI031_17740: chromophore lyase CpcT/CpeT [K05383]
- QI031_17645: HEAT repeat domain-containing protein [K05384]
- QI031_12340: HEAT repeat domain-containing protein [K05385]
- QI031_12335: HEAT repeat domain-containing protein [K05386]

The pathway described above: Photosynthesis - antenna proteins - Halotia branconii
KEGG pathway hbq00196
Class: Metabolism > Energy metabolism

The chlorophyll-binding subunits of photosystems I and II are internal antenna light-harvesting proteins of oxygenic photosynthesis. The antenna proteins that exist in phycobilisomes in cyanobacteria and light-harvesting chlorophyll protein complexes in green plants act as peripheral antenna systems, enabling more efficient absorption of light energy.
